RNA biosynthesis > RNA polymerase II-dependent transcription > transcription co-activation > MEDIATOR complex > middle module > component MED9
Oropetium thomaeum, MapMan bin assignment (PLAZA 5.0)

Identifier: 15.3.4.4.2.3
Parent bin: RNA biosynthesis > RNA polymerase II-dependent transcription > transcription co-activation > MEDIATOR complex > middle module

Genes assigned to this bin (1):
- Ot_Chr4_gn35337
